Pathway: Monobactam biosynthesis - Mycolicibacterium aichiense
KEGG pathway maic00261
Organism: Mycolicibacterium aichiense (Prokaryotes > Bacteria > Actinomycetota > Mycolicibacterium)
Projected from a reference pathway through KEGG orthologs, so not all of it need apply to this organism.
Class: Metabolism > Biosynthesis of other secondary metabolites

[Reactions]
- L-Aspartate => 4-Phospho-L-aspartate. ATP + L-Aspartate <=> ADP + 4-Phospho-L-aspartate (R00480, EC 2.7.2.4). Catalysed by aspartate kinase: ask (MAIC_03480).
- Sulfate => Adenylyl sulfate. ATP + Sulfate <=> Diphosphate + Adenylyl sulfate (R00529, EC 2.7.7.4). Catalysed by bifunctional enzyme CysN/CysC: cysNC (MAIC_40260); sulfate adenylyltransferase subunit 2: cysD (MAIC_40270).
- Pyruvate + L-Aspartate 4-semialdehyde => (2S,4S)-4-Hydroxy-2,3,4,5-tetrahydrodipicolinate. L-Aspartate 4-semialdehyde + Pyruvate <=> (2S,4S)-4-Hydroxy-2,3,4,5-tetrahydrodipicolinate + H2O (R10147, EC 4.3.3.7). Catalysed by 4-hydroxy-tetrahydrodipicolinate synthase: dapA (MAIC_20130).
- (2S,4S)-4-Hydroxy-2,3,4,5-tetrahydrodipicolinate => 2,3,4,5-Tetrahydrodipicolinate. 2,3,4,5-Tetrahydrodipicolinate + NAD+ + H2O <=> (2S,4S)-4-Hydroxy-2,3,4,5-tetrahydrodipicolinate + NADH + H+ (R04198, EC 1.17.1.8). Catalysed by 4-hydroxy-tetrahydrodipicolinate reductase: dapB_2 (MAIC_19900), dapB_3 (MAIC_30580).
- (2S,4S)-4-Hydroxy-2,3,4,5-tetrahydrodipicolinate => 2,3,4,5-Tetrahydrodipicolinate. 2,3,4,5-Tetrahydrodipicolinate + NADP+ + H2O <=> (2S,4S)-4-Hydroxy-2,3,4,5-tetrahydrodipicolinate + NADPH + H+ (R04199, EC 1.17.1.8). Catalysed by 4-hydroxy-tetrahydrodipicolinate reductase: dapB_2, dapB_3.

[Other genes on the map]
- asd (MAIC_03490): aspartate-semialdehyde dehydrogenase [K00133; EC 1.2.1.11]
